RNA processing > organelle machinery > pre-mRNA splicing > plastidial RNA splicing > group-II intron splicing > cPTH splicing factor
Gossypium hirsutum, MapMan bin assignment (PLAZA 5.0)

Identifier: 16.11.4.1.1.10
Parent bin: RNA processing > organelle machinery > pre-mRNA splicing > plastidial RNA splicing > group-II intron splicing

Genes assigned to this bin (4):
- Gohir.A09G178000
- Gohir.D12G266100
- Gohir.D09G173600
- Gohir.A12G265900
